Organism: Parasphingorhabdus litoris DSM 22379, genome GCF_020906275.1 (Alphaproteobacteria); 10 of 11 orthologous groups of one pathway present.

- IlvA, Threonine deaminase (COG1171; EC 4.3.1.19): BS29_RS07150 (WP_229956512.1, 413 aa), BS29_RS09055 (WP_229953342.1, 326 aa), BS29_RS13565 (WP_229956872.1, 316 aa)
- IlvB, Acetolactate synthase large subunit (COG0028; EC 2.2.1.6): BS29_RS04485 (WP_229956024.1, 554 aa), BS29_RS05245 (WP_229956165.1, 548 aa), BS29_RS08635 (WP_229956775.1, 581 aa)
- IlvH, Acetolactate synthase small subunit (COG0440; EC 2.2.1.6): BS29_RS08630 (WP_229956774.1, 171 aa)
- IlvC, Ketol-acid reductoisomerase (COG0059; EC 1.1.1.86): BS29_RS08625 (WP_229956773.1, 339 aa)
- IlvD, Dihydroxyacid dehydratase (COG0129; EC 4.2.1.9): BS29_RS02700 (WP_229956923.1, 606 aa), BS29_RS09005 (WP_229953332.1, 573 aa)
- LeuA, Isopropylmalate synthase (COG0119; EC 2.3.3.13): BS29_RS02185 (WP_229955591.1, 306 aa), BS29_RS02245 (WP_229955603.1, 310 aa), BS29_RS08600 (WP_229956835.1, 552 aa)
- LeuC, 3-isopropylmalate dehydratase large subunit (COG0065; EC 4.2.1.33): BS29_RS02255 (WP_229955605.1, 466 aa), BS29_RS04060 (WP_229955942.1, 479 aa)
- LeuD, 3-isopropylmalate dehydratase small subunit (COG0066; EC 4.2.1.33): BS29_RS02250 (WP_229955604.1, 205 aa), BS29_RS04070 (WP_229955944.1, 197 aa)
- IlvE, Branched-chain amino acid aminotransferase (COG0115; EC 2.6.1.42): BS29_RS03895 (WP_229955911.1, 590 aa), BS29_RS09230 (WP_229953376.1, 307 aa), BS29_RS13325 (WP_229954127.1, 365 aa)
- AspB, Alanine aminotransferase (COG0436; EC 2.6.1.2): BS29_RS03905 (WP_229955913.1, 400 aa), BS29_RS11125 (WP_229953723.1, 392 aa)
Not found in this genome: TyrB (COG1448)

Pathway or system: Isoleucine, leucine, valine biosynthesis.
